A KEGG organism pathway
Organism: Rhodobacteraceae bacterium SC52 (Prokaryotes > Bacteria > Alphaproteobacteria > unclassified Paracoccaceae)
Projected from a reference pathway through KEGG orthologs, so not all of it need apply to this organism.
Only part of this genome's gene assignments is listed here.

## Reaction sequence 1 (genes listed for only part of it)
Step 1: Triacylglycerol => 1,2-Diacyl-sn-glycerol. Triacylglycerol + H2O <=> 1,2-Diacyl-sn-glycerol + Fatty acid (R02250, EC 3.1.1.3). Catalysed by triacylglycerol lipase: G5B39_00060.
Step 2: 1,2-Diacyl-sn-glycerol => 1-Acylglycerol. 1,2-Diacyl-sn-glycerol + H2O <=> 1-Acylglycerol + Fatty acid (R02687, EC 3.1.1.3). Catalysed by triacylglycerol lipase: G5B39_00060.
Step 3: 1-Acylglycerol => Glycerol. Reaction R01351.

## Further reactions
  1-Acyl-sn-glycerol 3-phosphate => Phosphatidate. Phosphatidate + CoA <=> 1-Acyl-sn-glycerol 3-phosphate + Acyl-CoA (R02241, EC 2.3.1.51). Catalysed by 1-acyl-sn-glycerol-3-phosphate acyltransferase: G5B39_01175.
  Glycerol => sn-Glycerol 3-phosphate. ATP + Glycerol <=> ADP + sn-Glycerol 3-phosphate (R00847, EC 2.7.1.30). Catalysed by glycerol kinase: glpK (G5B39_06030).
  Acyl phosphate + sn-Glycerol 3-phosphate => 1-Acyl-sn-glycerol 3-phosphate. Acyl phosphate + sn-Glycerol 3-phosphate <=> 1-Acyl-sn-glycerol 3-phosphate + Orthophosphate (R12241, EC 2.3.1.275). Catalysed by acyl phosphate:glycerol-3-phosphate acyltransferase: plsY (G5B39_07085).
  Digalactosyl-diacylglycerol => 1,2-Diacyl-3-beta-D-galactosyl-sn-glycerol. Digalactosyl-diacylglycerol + H2O <=> 1,2-Diacyl-3-beta-D-galactosyl-sn-glycerol + D-Galactose (R04470, EC 3.2.1.22). Catalysed by alpha-galactosidase: G5B39_00740.
  D-Glyceraldehyde <=> D-Glycerate. D-Glyceraldehyde + NAD+ + H2O <=> D-Glycerate + NADH + H+ (R01752, EC 1.2.1.3). Catalysed by aldehyde dehydrogenase (NAD+): G5B39_03195, G5B39_03575, G5B39_04095, G5B39_15305.
  D-Glycerate => 2-Phospho-D-glycerate. D-Glycerate + ATP <=> 2-Phospho-D-glycerate + ADP (R08572, EC 2.7.1.165). Catalysed by glycerate 2-kinase: G5B39_02765.
  Acyl-[acyl-carrier protein] => Acyl phosphate. Acyl-[acyl-carrier protein] + Orthophosphate <=> Acyl phosphate + Acyl-carrier protein (R12240, EC 2.3.1.274). Catalysed by phosphate acyltransferase: plsX (G5B39_07365).

The pathway described above: Glycerolipid metabolism - Rhodobacteraceae bacterium SC52
KEGG pathway faq00561
Class: Metabolism > Lipid metabolism
